# Pathways in cancer - Callithrix jacchus (white-tufted-ear marmoset) (part 1 of 2)
KEGG pathway cjc05200
Organism: Callithrix jacchus (white-tufted-ear marmoset) (Eukaryotes > Animals > Mammals > Primates)
Genes are placed on KEGG's reference pathway by orthology. The organism may not use every step.
Class: Human Diseases > Cancer: overview

Interactions and regulation (reference wiring, genes placed by orthology):
Testosterone activates AR.
Dihydrotestosterone activates AR.
The complex of AR + HSP90AB1 group (HSP90AB1, HSP90AA1, HSP90B1, 100409403 [HSP90A], 100392924 [HSP90A], 100403265 [HSP90A]) activates AR.
Progesterone/Flutamide/Estradiol-17beta activates AR.
Cholesterol binds SHH.
SHH inhibits PTCH1.
PTCH1 inhibits SMO.
SMO activates SUFU.
SUFU has lost its interaction with GLI1 group (GLI1, GLI2, GLI3, 118149682 [GLI2]).
GLI1 group induces expression of BMP2/BMP4, GLI1, WNT1 group (WNT1, WNT2B, WNT2, WNT3A, WNT3, WNT4, WNT5A, WNT5B, WNT6, WNT7B, WNT7A, WNT8B, WNT8A, WNT9A, WNT9B, WNT10A, WNT10B, WNT11, WNT16), HHIP and PTCH1/PTCH2.
JAG1/JAG2 activates NOTCH1 group (NOTCH1, NOTCH2, NOTCH3, NOTCH4).
NOTCH1 group induces expression of ERBB2, HES1/HES5, HEY1/HEY2/HEYL and FLT4.
DLL4/DLL1/DLL3 activates NOTCH1 group.
Fumarate inhibits EGLN3/EGLN1/EGLN2.
EGLN3/EGLN1/EGLN2 has lost its interaction with HIF1A/EPAS1.
HIF1A/EPAS1 induces expression of SLC2A1, VEGFA group (VEGFA, VEGFB, PGF, VEGFC, VEGFD), PDGFB, TGFB1/TGFB2/TGFB3 and TGFA.
HIF1A/EPAS1 binds ARNT/ARNT2 and EP300/CREBBP.
The complex of ELOB/100411096 [ELOB] + ELOC/118144202 [ELOC]/118155232 [ELOC] + VHL + CUL2 + RBX1/103796394 [RBX1] has lost its interaction with HIF1A/EPAS1.
Acrolein inhibits KEAP1.
KEAP1 inhibits NFE2L2.
NFE2L2 induces expression of HMOX1, NQO1, MGST2 group (MGST2, GSTO2, GSTO1, MGST3, GSTA1, GSTA3, GSTA4, MGST1, GSTM5, GSTM2, GSTM4, GSTM3, GSTP1, 100387311 [GST], 100389598 [GST], 100401098 [GST], 100388510 [GST], 100393909 [GST], 100411587 [GST], 100895885 [GST], 118146251 [GST], 128928073 [GST]) and TXNRD1/TXNRD3/TXNRD2.
4-Hydroxynonenal inhibits KEAP1.
Superoxide inhibits KEAP1.
Hydrogen peroxide inhibits KEAP1.
Hydroperoxyl radical inhibits KEAP1.
Hydroxyl radical inhibits KEAP1.
FASLG activates FAS.
FAS activates FADD.
FADD activates CASP8.
CASP8 activates BID.
BID acts indirectly on CYCS group (CYCS, 108593648 [CYC], 108593819 [CYC], 108593835 [CYC], 108588095 [CYC], 100406761 [CYC], 100413276 [CYC], 108591937 [CYC], 108592162 [CYC], 108591932 [CYC]).
CYCS group activates CASP9.
CYCS group binds APAF1.
CASP9 activates CASP3/CASP7.
TGFB1/TGFB2/TGFB3 activates the complex of TGFBR1 + TGFBR2.
The complex of TGFBR1 + TGFBR2 has lost its interaction with SMAD2/SMAD3.
SMAD2/SMAD3 binds SMAD4.
CASP3 activates DCC.
DCC has lost its interaction with the complex of CASP9 + APPL1.
The complex of CASP9 + APPL1 has lost its interaction with CASP3.
KIF7 binds SUFU.
Nitric oxide inhibits KEAP1.
BCL2L1 inhibits BAX and BAK1.
BAK1 activates CYCS group.
BAX activates CYCS group.
PMAIP1 inhibits BCL2.
BCL2 inhibits BAX.
BAD inhibits BCL2.
BBC3 inhibits BCL2.
BCL2L11 inhibits BCL2.
MECOM activates the complex of CTBP2/CTBP1/LOC100398309 + HDAC2/HDAC1/100401228 [HDAC1_2].
WNT1 group activates the complex of FZD7 group (FZD7, FZD1, FZD2, FZD3, FZD4, FZD5, FZD8, FZD6, FZD9, FZD10) + LRP5/LRP6.
The complex of FZD7 group + LRP5/LRP6 activates DVL3 group (DVL3, DVL2, DVL1, 118154524 [DVL]).
DVL3 group inhibits GSK3B.
GSK3B has lost its interaction with CTNNB1.
CTNNB1 activates TCF7 group (TCF7, TCF7L1, TCF7L2, LEF1).
TCF7 group induces expression of BIRC5, MYC and CCND1.
F2 activates F2R group (F2R, F2RL3, LPAR1, LPAR2, LPAR3, LPAR4, LPAR5, LPAR6, AGTR1) and CXCR4.
AGT activates F2R group and CXCR4.
FRAT1/FRAT2 binds DVL3 group.
RUNX1/MECOM activates the complex of CTBP2/CTBP1/LOC100398309 + HDAC2/HDAC1/100401228 [HDAC1_2].
Prostaglandin E2 activates PTGER1 group (PTGER1, PTGER2, PTGER3, PTGER4).
CXCL12 activates CXCR4.
1-Acyl-sn-glycerol 3-phosphate activates F2R group and CXCR4.
CDKN2A has lost its interaction with MDM2/LOC100396301.
MDM2/LOC100396301 inhibits TP53.
TP53 has lost its interaction with CDKN1A, GADD45B/GADD45G/GADD45A, BAK1, POLK, BAX and DDB2.
CDKN1A inhibits the complex of CCND1/CCND2/CCND3 + CDK4/CDK6.
The complex of CCND1/CCND2/CCND3 + CDK4/CDK6 phosphorylates RB1.
RB1 dissociates from E2F1/E2F2/E2F3.
COL4A2 group (COL4A2, COL4A1, COL4A3, COL4A4, COL4A5, COL4A6, LAMA1, LAMA2, LAMA3, LAMA5, LAMA4, LAMB1, LAMB2, LAMB3, LAMB4, LAMC1, LAMC2, LAMC3, FN1) activates the complex of ITGB1 + ITGA2 group (ITGA2, ITGA2B, ITGA3, ITGA6, ITGAV).
The complex of ITGB1 + ITGA2 group activates PTK2.
PTK2 activates PIK3CA group (PIK3CA, PIK3CB, PIK3CD, PIK3R2, PIK3R1, PIK3R3).
PIK3CA group activates Phosphatidylinositol-3,4,5-trisphosphate.
Phosphatidylinositol-3,4,5-trisphosphate activates AKT1/AKT3/AKT2.
AKT1/AKT3/AKT2 inhibits GSK3B, CASP9, BAD, FOXO1, CDKN1B and CDKN1A by phosphorylation.
AKT1/AKT3/AKT2 activates IKBKB/IKBKG, MTOR and MDM2/LOC100396301 by phosphorylation.
IKBKB/IKBKG phosphorylates NFKBIA.
NFKBIA dissociates from NFKB1/NFKB2/RELA.
NFKB1/NFKB2/RELA induces expression of PTGS2, NOS2, BCL2, BIRC2 group (BIRC2, BIRC3, XIAP, BIRC7), BCL2L1, TRAF1 group (TRAF1, TRAF2, TRAF3, TRAF4, TRAF5, TRAF6) and CCND1.
MTOR activates RPS6KB2/RPS6KB1 by phosphorylation.
BAD inhibits BCL2L1.
F2 activates BDKRB1 group (BDKRB1, BDKRB2, EDNRA, EDNRB).
BDKRB1 group activates GNAQ/GNA11.
GNAQ/GNA11 activates PLCB3 group (PLCB3, PLCB2, PLCB1, PLCB4).
PLCB3 group activates D-myo-Inositol 1,4,5-trisphosphate, Diacylglycerol and Calcium cation.
Calcium cation activates RASGRP1 group (RASGRP1, RASGRP2, RASGRP3, RASGRP4).
RASGRP1 group activates KRAS group (KRAS, HRAS, NRAS, 108591807 [NRAS]).
KRAS group activates ARAF/BRAF/RAF1, PIK3CA group, RASSF1 and RALGDS.
ARAF/BRAF/RAF1 activates MAP2K1/MAP2K2 by phosphorylation.
MAP2K1/MAP2K2 activates MAPK1/MAPK3 by phosphorylation.
MAPK1/MAPK3 activates JUN, FOS, MYC, ETS1 and RPS6KA5 by phosphorylation.
MYC induces expression of VEGFA group, CXCL8, MMP1/MMP2/MMP9, CCND1 and CDK4.
FOS induces expression of VEGFA group, CXCL8, MMP1/MMP2/MMP9, CCND1 and CDK4.
JUN induces expression of VEGFA group, CXCL8, MMP1/MMP2/MMP9, CCND1 and CDK4.
RPS6KA5 induces expression of MYC.
ETS1 induces expression of VEGFA group, MMP1/MMP2/MMP9, CXCL8, CCND1 and CDK4.
RASSF1 has lost its interaction with STK4 and CCND1.
RALGDS activates RALA/RALB and RAC1 group (RAC1, RAC2, RAC3, RHOA, 100895294 [RAC1], 100404129 [RHOA]).
RAC1 group acts indirectly on MAPK8/MAPK9/MAPK10.
RALA/RALB activates RALBP1 and PLD1/PLD2.
PLD1/PLD2 activates Phosphatidate.
RALBP1 inhibits CDC42 group (CDC42, RAC1, RAC2, RAC3, 100895294 [RAC1]).
Diacylglycerol activates PRKCA/PRKCB/PRKCG and RASGRP1 group.
KNG1 activates BDKRB1 group.
EDN1 activates BDKRB1 group.
ABL1/100393591 [BCR1] activates STAT5A/STAT5B and GRB2.
ABL1/100393591 [BCR1] activates the complex of CRKL/CRK + CBL by phosphorylation.
The complex of CRKL/CRK + CBL activates PIK3CA group.
STAT5A/STAT5B induces expression of BCL2L1 and PIM1/PIM2.
GRB2 activates SOS1/SOS2.
SOS1/SOS2 activates KRAS group.
PTEN has lost its interaction with Phosphatidylinositol-3,4,5-trisphosphate.
NKX3-1 has lost its interaction with AKT1/AKT3/AKT2.
CDKN2A has lost its interaction with the complex of CCND1/CCND2/CCND3 + CDK4/CDK6.
The complex of TERT + TERC activates DNA.
The complex of MYC + MAX/103793292 [MAX] inhibits ZBTB17.
The complex of MYC + MAX/103793292 [MAX] induces expression of CKS2 group (CKS2, CKS1B, 100388830 [CKS1], 103794276 [CKS1], 108591819 [CKS1], 108592940 [CKS1]).
ZBTB17 induces expression of CDKN2B.
CDKN2B inhibits the complex of CCND1/CCND2/CCND3 + CDK4/CDK6.
CKS2 group activates the complex of SKP2 + SKP1 group (SKP1, CUL1, RBX1, 100414523 [SKP1], 103796394 [RBX1]).
The complex of SKP2 + SKP1 group inhibits CDKN1B.
CDKN1B inhibits the complex of CDK2 + CCNE1/CCNE2.
The complex of CDK2 + CCNE1/CCNE2 phosphorylates RB1.
AGT activates BDKRB1 group.
IL2 group (IL2, IL4, IL5, IL6, IL7, IL12A, IL12B, IL13, IL15, IL23A, EPO, IFNG, LOC100414516, LOC100390201, LOC100406098, LOC100406466, LOC100387372, LOC103793369, LOC128928158, LOC128932203) activates IL2RA group (IL2RA, IL2RB, IL2RG, IL3RA, IL4R, CSF2RB, IL5RA, IL6R, IL6ST, IL7R, IL12RB1, IL12RB2, IL13RA1, IL15RA, IL23R, EPOR, IFNAR1, IFNAR2, IFNGR1, IFNGR2).
IL2RA group activates JAK1/JAK2/JAK3.
JAK1/JAK2/JAK3 activates STAT3, STAT1, STAT5A/STAT5B and STAT2/STAT4/STAT6 by phosphorylation.
STAT3 induces expression of VEGFA group.
STAT1 induces expression of VEGFA group.
TGFA activates EGFR.
EGFR activates PIK3CA group, JAK1/JAK2/JAK3 and PLCG1/PLCG2.
PLCG1/PLCG2 activates Diacylglycerol and Calcium cation.
PRKCA/PRKCB/PRKCG activates ARAF/BRAF/RAF1 and ELK1.
PRKCA/PRKCB/PRKCG acts indirectly on KRAS group.
Calcium cation activates PRKCA/PRKCB/PRKCG and CALM1 group (CALM1, CALM2, CALM3, CALML3, CALML6, CALML4, CALML5, 118148021 [CALM]).
CALM1 group activates CAMK2D group (CAMK2D, CAMK2G, CAMK2A, CAMK2B, LOC100391424).
CAMK2D group indirectly activates KRAS group.
PDGFA/PDGFB activates PDGFRA/PDGFRB.
PDGFRA/PDGFRB activates PLCG1/PLCG2, GRB2 and PIK3CA group.
IGF1/IGF2 activates IGF1R.
IGF1R activates PLCG1/PLCG2, GRB2 and PIK3CA group.
KITLG/103790554 [KITLG] activates KIT.
KIT activates PIK3CA group and GRB2.
FLT3LG activates FLT3.
FLT3 activates PIK3CA group and GRB2.
EGF activates EGFR.
ERBB2 activates PIK3CA group and JAK1/JAK2/JAK3.
EML4/ALK activates JAK1/JAK2/JAK3 and PIK3CA group.
EML4/ALK indirectly activates KRAS group.
RASSF5 binds RASSF1.
HGF activates MET.
MET activates GRB2.
FGF1 group (FGF1, FGF2, FGF7, FGF4, FGF17, FGF3, FGF20, FGF5, FGF18, FGF10, FGF22, FGF9, FGF6, FGF16, FGF19, FGF21, FGF23, LOC100398595) activates FGFR1 group (FGFR1, FGFR2, FGFR3, FGFR4).
FGFR1 group activates GRB2.
NTRK1 group (NTRK1, TPM3, TPR, TFG, LOC100386874, 100393965 [TPM3]) acts indirectly on KRAS group.
RET/CCDC6/NCOA4 acts indirectly on KRAS group.
RASSF1 has lost its interaction with KRAS group.
DAPK1/DAPK2/DAPK3 has lost its interaction with MAPK1/MAPK3.
PAX8/PPARG binds RXRA/RXRB/RXRG.
Estradiol-17beta binds the complex of NCOA1/NCOA3 + FOS/JUN/SP1 + ESR1/ESR2.
The complex of NCOA1/NCOA3 + FOS/JUN/SP1 + ESR1/ESR2 induces expression of CCND1, MYC and PPARD.
ZBTB16/RARA induces expression of JUP and CCNA2/CCNA1.
JUP induces expression of PPARD, MYC and CCND1.
JUP binds TCF7 group.
PML/RARA inhibits SPI1.
PML/RARA induces expression of JUP and CCNA2/CCNA1.
SPI1 has lost its interaction with CSF3R, CSF2RA and CSF1R.
RUNX1/RUNX1T1 inhibits SPI1 and CEBPA.
RUNX1/RUNX1T1 induces expression of JUP.
RUNX1/RUNX1T1 has lost its interaction with CSF1R.
CEBPA has lost its interaction with CSF3R, IL6, E2F1/E2F2/E2F3 and MYC.
RUNX1 has lost its interaction with CSF1R.
EML4/ALK activates PLCG1/PLCG2.
Retinoate/9-cis-Retinoic acid has lost its interaction with the complex of RARB + RXRA/RXRB/RXRG.
Estradiol-17beta binds ESR1/ESR2.

Genes:
DCC (100410745): netrin receptor DCC isoform X1 [K06765]
CASP3 (100387570): caspase-3 isoform X2 [K02187; EC 3.4.22.56]
CASP9 (100409028): caspase-9 isoform X3 [K04399; EC 3.4.22.62]
APPL1 (100389847): DCC-interacting protein 13-alpha [K08733]
CDH1 (100398679): cadherin-1 [K05689]
CTNNB1 (100395047): catenin beta-1 isoform X1 [K02105]
CTNNA2 (100390556): catenin alpha-2 isoform X6 [K05691]
CTNNA3 (100396596): catenin alpha-3 isoform X1 [K05691]
CTNNA1 (100407624): catenin alpha-1 isoform X2 [K05691]
AXIN1 (100392475): axin-1 isoform X1 [K02157]
AXIN2 (100400518): axin-2 isoform X1 [K04385]
APC2 (100397972): adenomatous polyposis coli protein 2 isoform X2 [K02085]
APC (100385653): adenomatous polyposis coli protein isoform X1 [K02085]
GSK3B (100387683): glycogen synthase kinase-3 beta isoform X1 [K03083; EC 2.7.11.26]
TCF7 (100399154): transcription factor 7 isoform X2 [K02620]
TCF7L1 (100403963): transcription factor 7-like 1 isoform X2 [K04490]
TCF7L2 (100406757): transcription factor 7-like 2 isoform X1 [K04491]
LEF1 (100399759): lymphoid enhancer-binding factor 1 isoform X5 [K04492]
BIRC5 (100398121): baculoviral IAP repeat-containing protein 5 isoform X2 [K08731]
MYC (100407754): myc proto-oncogene protein [K04377]
CCND1 (103796419): G1/S-specific cyclin-D1 [K04503]
WNT1 (100389319): proto-oncogene Wnt-1 [K03209]
WNT2B (100395234): protein Wnt-2b [K00182]
WNT2 (100411308): protein Wnt-2 [K00182]
WNT3A (100385309): protein Wnt-3a [K00312]
WNT3 (100398579): proto-oncogene Wnt-3 [K00312]
WNT4 (100387135): protein Wnt-4 [K00408]
WNT5A (100401066): protein Wnt-5a isoform X2 [K00444]
WNT5B (100405273): protein Wnt-5b [K00444]
WNT6 (100394855): protein Wnt-6 [K00445]
WNT7B (100414221): protein Wnt-7b isoform X2 [K00572]
WNT7A (100387909): protein Wnt-7a [K00572]
WNT8B (100414921): protein Wnt-8b [K00714]
WNT8A (100402422): protein Wnt-8a [K00714]
WNT9A (100397032): protein Wnt-9a isoform X2 [K01064]
WNT9B (100393646): protein Wnt-9b [K01064]
WNT10A (100395222): protein Wnt-10a [K01357]
WNT10B (100388949): protein Wnt-10b [K01357]
WNT11 (100398625): protein Wnt-11 isoform X1 [K01384]
WNT16 (100387388): protein Wnt-16 isoform X1 [K01558]
FZD7 (100401631): frizzled-7 [K02432]
FZD1 (100404550): frizzled-1 [K02432]
FZD2 (100409481): frizzled-2 [K02235]
FZD3 (100396334): frizzled-3 isoform X1 [K02329]
FZD4 (100403228): frizzled-4 isoform X1 [K02354]
FZD5 (100410939): frizzled-5 [K02375]
FZD8 (100398598): frizzled-8 [K02375]
FZD6 (100387077): frizzled-6 [K02376]
FZD9 (100403975): frizzled-9 [K02842]
FZD10 (100398976): frizzled-10 [K02842]
LRP5 (100406268): low-density lipoprotein receptor-related protein 5 isoform X1 [K03068]
LRP6 (100389922): low-density lipoprotein receptor-related protein 6 isoform X1 [K03068]
DVL3 (100390081): segment polarity protein dishevelled homolog DVL-3 isoform X1 [K02353]
DVL2 (100398229): segment polarity protein dishevelled homolog DVL-2 isoform X1 [K02353]
DVL1 (100388569): segment polarity protein dishevelled homolog DVL-1 isoform X3 [K02353]
118154524: segment polarity protein dishevelled [K02353]
FRAT1 (108594172): proto-oncogene FRAT1 [K03069]
FRAT2 (100407124): GSK-3-binding protein FRAT2 [K03096]
F2 (100386446): prothrombin [K01313; EC 3.4.21.5]
AGT (100389395): angiotensinogen precursor [K09821]
F2R (100400356): proteinase-activated receptor 1 [K03914]
F2RL3 (100396997): proteinase-activated receptor 4 [K04236]
LPAR1 (100414340): lysophosphatidic acid receptor 1 isoform X1 [K04289]
LPAR2 (100391457): lysophosphatidic acid receptor 2 [K04291]
LPAR3 (100392576): lysophosphatidic acid receptor 3 [K04294]
LPAR4 (100395819): lysophosphatidic acid receptor 4 [K04275]
LPAR5 (100413340): lysophosphatidic acid receptor 5 [K08390]
LPAR6 (100398639): lysophosphatidic acid receptor 6 [K04273]
AGTR1 (100406419): type-1 angiotensin II receptor [K04166]
GNA12 (100387912): guanine nucleotide-binding protein subunit alpha-12 [K04346]
GNA13 (100394016): guanine nucleotide-binding protein subunit alpha-13 isoform X1 [K04639]
ARHGEF12 (100411450): rho guanine nucleotide exchange factor 12 isoform X1 [K07532]
ARHGEF11 (100389507): rho guanine nucleotide exchange factor 11 isoform X5 [K12331]
ARHGEF1 (100409602): LOW QUALITY PROTEIN: rho guanine nucleotide exchange factor 1 [K12330]
PLEKHG5 (100391235): pleckstrin homology domain-containing family G member 5 isoform X2 [K19464]
RHOA (100393236): transforming protein RhoA [K04513]
100404129: transforming protein RhoA-like [K04513]
ROCK1 (100394652): rho-associated protein kinase 1 isoform X1 [K04514; EC 2.7.11.39]
ROCK2 (100408337): rho-associated protein kinase 2 isoform X1 [K17388; EC 2.7.11.39]
CXCL12 (100402880): stromal cell-derived factor 1 isoform X1 [K10031]
CXCR4 (100406954): C-X-C chemokine receptor type 4 [K04189]
GNAI2 (100404474): guanine nucleotide-binding protein G(i) subunit alpha-2 isoform X1 [K04630]
GNAI3 (100405745): guanine nucleotide-binding protein G(i) subunit alpha-3 isoform X1 [K04630]
GNAI1 (100388113): guanine nucleotide-binding protein G(i) subunit alpha-1 [K04630]
PTGER1 (100396387): prostaglandin E2 receptor EP1 subtype [K04258]
PTGER2 (100394168): prostaglandin E2 receptor EP2 subtype [K04259]
PTGER3 (108590441): prostaglandin E2 receptor EP3 subtype isoform X1 [K04260]
PTGER4 (100410649): prostaglandin E2 receptor EP4 subtype [K04261]
GNAS (100408515): guanine nucleotide-binding protein G(s) subunit alpha isoforms XLas isoform X2 [K04632]
103787209: guanine nucleotide-binding protein G(s) subunit alpha [K04632]
ADCY1 (100394265): adenylate cyclase type 1 [K08041; EC 4.6.1.1]
ADCY2 (100385658): adenylate cyclase type 2 [K08042; EC 4.6.1.1]
ADCY3 (100415165): adenylate cyclase type 3 isoform X1 [K08043; EC 4.6.1.1]
ADCY4 (100415141): adenylate cyclase type 4 isoform X1 [K08044; EC 4.6.1.1]
ADCY5 (100412782): adenylate cyclase type 5 isoform X1 [K08045; EC 4.6.1.1]
ADCY6 (100406617): adenylate cyclase type 6 isoform X1 [K08046; EC 4.6.1.1]
ADCY7 (100404620): adenylate cyclase type 7 isoform X1 [K08047; EC 4.6.1.1]
ADCY8 (100404484): adenylate cyclase type 8 isoform X1 [K08048; EC 4.6.1.1]
ADCY9 (100405403): adenylate cyclase type 9 isoform X2 [K08049; EC 4.6.1.1]
PRKACG (100392123): LOW QUALITY PROTEIN: cAMP-dependent protein kinase catalytic subunit gamma [K04345; EC 2.7.11.11]
100408115: cAMP-dependent protein kinase catalytic subunit gamma-like [K04345; EC 2.7.11.11]
PRKACB (100407692): cAMP-dependent protein kinase catalytic subunit beta isoform X1 [K04345; EC 2.7.11.11]
PRKACA (100400737): LOW QUALITY PROTEIN: cAMP-dependent protein kinase catalytic subunit alpha [K04345; EC 2.7.11.11]
100409206: cAMP-dependent protein kinase catalytic subunit gamma-like [K04345; EC 2.7.11.11]
118151333: cAMP-dependent protein kinase catalytic subunit alpha-like [K04345; EC 2.7.11.11]
GNB1 (100412968): guanine nucleotide-binding protein G(I)/G(S)/G(T) subunit beta-1 isoform X2 [K04536]
GNB2 (100395033): guanine nucleotide-binding protein G(I)/G(S)/G(T) subunit beta-2 [K04537]
GNB3 (100407336): guanine nucleotide-binding protein G(I)/G(S)/G(T) subunit beta-3 [K07825]
GNB4 (100395633): guanine nucleotide-binding protein subunit beta-4 isoform X1 [K04538]
GNB5 (100415506): guanine nucleotide-binding protein subunit beta-5 isoform X2 [K04539]
GNG2 (100391372): guanine nucleotide-binding protein G(I)/G(S)/G(O) subunit gamma-2 [K07826]
GNG3 (100397915): guanine nucleotide-binding protein G(I)/G(S)/G(O) subunit gamma-3 [K04540]
GNG4 (100411028): guanine nucleotide-binding protein G(I)/G(S)/G(O) subunit gamma-4 [K04541]
LOC103787193 (103787193): guanine nucleotide-binding protein G(I)/G(S)/G(O) subunit gamma-5 [K04542]
108590740: guanine nucleotide-binding protein G(I)/G(S)/G(O) subunit gamma-5-like [K04542]
LOC108593490 (108593490): guanine nucleotide-binding protein G(I)/G(S)/G(O) subunit gamma-5-like [K04542]
118150544: guanine nucleotide-binding protein G(I)/G(S)/G(O) subunit gamma-5-like [K04542]
LOC128930422 (128930422): guanine nucleotide-binding protein G(I)/G(S)/G(O) subunit gamma-5 [K04542]
GNG7 (100411155): guanine nucleotide-binding protein G(I)/G(S)/G(O) subunit gamma-7 [K04543]
GNG8 (108589488): guanine nucleotide-binding protein G(I)/G(S)/G(O) subunit gamma-8 [K04544]
GNG10 (100385281): guanine nucleotide-binding protein G(I)/G(S)/G(O) subunit gamma-10 [K04545]
108588980: guanine nucleotide-binding protein G(I)/G(S)/G(O) subunit gamma-10-like [K04545]
GNG11 (100412160): guanine nucleotide-binding protein G(I)/G(S)/G(O) subunit gamma-11 [K04546]
GNG14 (100396640): LOW QUALITY PROTEIN: putative guanine nucleotide-binding protein G(I)/G(S)/G(O) subunit gamma-14 [K04347]
GNG12 (100394978): guanine nucleotide-binding protein G(I)/G(S)/G(O) subunit gamma-12 [K04347]
GNG13 (108594009): guanine nucleotide-binding protein G(I)/G(S)/G(O) subunit gamma-13 [K04547]
GNGT1 (100412503): guanine nucleotide-binding protein G(T) subunit gamma-T1 [K04548]
GNGT2 (100394732): guanine nucleotide-binding protein G(I)/G(S)/G(O) subunit gamma-T2 [K04549]
COL4A2 (100405184): collagen alpha-2(IV) chain [K06237]
COL4A1 (100400812): collagen alpha-1(IV) chain [K06237]
COL4A3 (100388823): collagen alpha-3(IV) chain isoform X1 [K06237]
COL4A4 (100388461): collagen alpha-4(IV) chain [K06237]
COL4A5 (100409842): collagen alpha-5(IV) chain isoform X1 [K06237]
COL4A6 (100394953): collagen alpha-6(IV) chain isoform X1 [K06237]
LAMA1 (100403734): laminin subunit alpha-1 isoform X1 [K05637]
LAMA2 (100405831): laminin subunit alpha-2 isoform X1 [K05637]
LAMA3 (100401798): LOW QUALITY PROTEIN: laminin subunit alpha-3 [K06240]
LAMA5 (103792989): LOW QUALITY PROTEIN: laminin subunit alpha-5 [K06240]
LAMA4 (100396274): laminin subunit alpha-4 isoform X1 [K06241]
LAMB1 (100400907): laminin subunit beta-1 [K05636]
LAMB2 (100389118): laminin subunit beta-2 isoform X1 [K06243]
LAMB3 (100400492): laminin subunit beta-3 [K06244]
LAMB4 (100401649): laminin subunit beta-4 [K06245]
LAMC1 (100401710): laminin subunit gamma-1 [K05635]
LAMC2 (100401336): laminin subunit gamma-2 [K06246]
LAMC3 (100403136): laminin subunit gamma-3 isoform X1 [K06247]
FN1 (100405983): fibronectin isoform X2 [K05717]
ITGA2 (100403636): integrin alpha-2 isoform X1 [K06481]
ITGA2B (100408748): integrin alpha-IIb [K06476]
ITGA3 (100386753): integrin alpha-3 isoform X1 [K06482]
ITGA6 (100403557): integrin alpha-6 isoform X7 [K06485]
ITGAV (100389906): integrin alpha-V [K06487]
ITGB1 (100394145): integrin beta-1 isoform X1 [K05719]
PTK2 (100395283): focal adhesion kinase 1 isoform X9 [K05725; EC 2.7.10.2]
PIK3CA (100403494): phosphatidylinositol 4,5-bisphosphate 3-kinase catalytic subunit alpha isoform [K00922; EC 2.7.1.153]
PIK3CB (100391655): phosphatidylinositol 4,5-bisphosphate 3-kinase catalytic subunit beta isoform isoform X2 [K00922; EC 2.7.1.153]
PIK3CD (100398849): phosphatidylinositol 4,5-bisphosphate 3-kinase catalytic subunit delta isoform isoform X1 [K00922; EC 2.7.1.153]
PIK3R2 (100406689): phosphatidylinositol 3-kinase regulatory subunit beta [K02649]
PIK3R1 (100392639): phosphatidylinositol 3-kinase regulatory subunit alpha isoform X2 [K02649]
PIK3R3 (100414659): phosphatidylinositol 3-kinase regulatory subunit gamma isoform X2 [K02649]
PTEN (100393460): phosphatidylinositol 3,4,5-trisphosphate 3-phosphatase and dual-specificity protein phosphatase PTEN [K01110; EC 3.1.3.16, 3.1.3.48, 3.1.3.67]
NKX3-1 (100412294): homeobox protein Nkx-3.1 [K09348]
AKT1 (100404447): RAC-alpha serine/threonine-protein kinase isoform X1 [K04456; EC 2.7.11.1]
AKT3 (100399039): RAC-gamma serine/threonine-protein kinase isoform X6 [K04456; EC 2.7.11.1]
AKT2 (100388080): RAC-beta serine/threonine-protein kinase isoform X1 [K04456; EC 2.7.11.1]
IKBKB (100393096): inhibitor of nuclear factor kappa-B kinase subunit beta isoform X2 [K07209; EC 2.7.11.10]
IKBKG (100390258): NF-kappa-B essential modulator isoform X1 [K07210]
NFKBIA (100402266): NF-kappa-B inhibitor alpha [K04734]
NFKB1 (100415321): nuclear factor NF-kappa-B p105 subunit isoform X1 [K02580]
NFKB2 (100395882): nuclear factor NF-kappa-B p100 subunit isoform X1 [K04469]
RELA (100388493): transcription factor p65 isoform X1 [K04735]
PTGS2 (100407639): prostaglandin G/H synthase 2 [K11987; EC 1.14.99.1]
NOS2 (100403192): nitric oxide synthase, inducible isoform X1 [K13241; EC 1.14.13.39]
BCL2 (100408947): apoptosis regulator Bcl-2 [K02161]
BIRC2 (100394418): baculoviral IAP repeat-containing protein 2 isoform X1 [K16060]
BIRC3 (100399118): baculoviral IAP repeat-containing protein 3 isoform X1 [K16060]
XIAP (100402341): E3 ubiquitin-protein ligase XIAP [K04725; EC 2.3.2.27]
BIRC7 (100396394): baculoviral IAP repeat-containing protein 7 isoform X1 [K16061]
BCL2L1 (100401978): bcl-2-like protein 1 [K04570]
TRAF1 (100389116): TNF receptor-associated factor 1 [K03172]
TRAF2 (100404226): TNF receptor-associated factor 2 [K03173; EC 2.3.2.27]
TRAF3 (100387401): TNF receptor-associated factor 3 isoform X1 [K03174]
TRAF4 (100404035): TNF receptor-associated factor 4 isoform X1 [K09848]
TRAF5 (100388423): TNF receptor-associated factor 5 isoform X3 [K09849]
TRAF6 (100395364): TNF receptor-associated factor 6 isoform X2 [K03175; EC 2.3.2.27]
MTOR (100406608): serine/threonine-protein kinase mTOR [K07203; EC 2.7.11.1]
RPS6KB2 (100397180): ribosomal protein S6 kinase beta-2 [K04688; EC 2.7.11.1]
RPS6KB1 (100409247): ribosomal protein S6 kinase beta-1 isoform X3 [K04688; EC 2.7.11.1]
BAD (100412880): bcl2-associated agonist of cell death isoform X2 [K02158]
FOXO1 (100397393): forkhead box protein O1 [K07201]
MDM2 (100415620): E3 ubiquitin-protein ligase Mdm2 isoform X1 [K06643; EC 2.3.2.27]
LOC100396301 (100396301): E3 ubiquitin-protein ligase Mdm2-like isoform X1 [K06643; EC 2.3.2.27]
TP53 (100415710): cellular tumor antigen p53 isoform X1 [K04451]
CDKN1B (100387508): cyclin-dependent kinase inhibitor 1B [K06624]
CDKN1A (100894215): cyclin-dependent kinase inhibitor 1 [K06625]
100393591: breakpoint cluster region protein isoform X2 [K08878; EC 2.7.11.1]
ABL1 (100398414): tyrosine-protein kinase ABL1 isoform X1 [K06619; EC 2.7.10.2]
CRKL (100390206): crk-like protein [K04438]
CRK (100399916): adapter molecule crk isoform X1 [K04438]
CBL (100408313): E3 ubiquitin-protein ligase CBL isoform X2 [K04707; EC 2.3.2.27]
STAT5A (100388917): signal transducer and activator of transcription 5A isoform X1 [K11223]
STAT5B (100388552): signal transducer and activator of transcription 5B isoform X1 [K11224]
PIM1 (100391311): serine/threonine-protein kinase pim-1 [K04702; EC 2.7.11.1]
PIM2 (100404269): serine/threonine-protein kinase pim-2 [K08806; EC 2.7.11.1]
KNG1 (100405422): kininogen-1 [K03898]
EDN1 (100414848): endothelin-1 [K16366]
BDKRB1 (100407472): B1 bradykinin receptor [K03915]
BDKRB2 (100399591): B2 bradykinin receptor [K03916]
EDNRA (100410292): endothelin-1 receptor isoform X1 [K04197]
EDNRB (100412645): endothelin receptor type B [K04198]
GNAQ (100403006): guanine nucleotide-binding protein G(q) subunit alpha isoform X2 [K04634]
GNA11 (100386734): guanine nucleotide-binding protein subunit alpha-11 isoform X1 [K04635]
PLCB3 (100400803): 1-phosphatidylinositol 4,5-bisphosphate phosphodiesterase beta-3 isoform X1 [K05858; EC 3.1.4.11]
PLCB2 (100386921): 1-phosphatidylinositol 4,5-bisphosphate phosphodiesterase beta-2 isoform X1 [K05858; EC 3.1.4.11]
PLCB1 (100409716): 1-phosphatidylinositol 4,5-bisphosphate phosphodiesterase beta-1 isoform X1 [K05858; EC 3.1.4.11]
PLCB4 (100410075): 1-phosphatidylinositol 4,5-bisphosphate phosphodiesterase beta-4 isoform X3 [K05858; EC 3.1.4.11]
PRKCA (100391814): protein kinase C alpha type [K02677; EC 2.7.11.13]
PRKCB (100410136): protein kinase C beta type isoform X1 [K19662; EC 2.7.11.13]
